Organism: Setaria italica

Inferred computationally, by protein orthology, from the curated rice pathway; names of forms and residue numbers follow that pathway's proteins.

Steps, following the curated links (steps without a link are placed after those that make their inputs):

(1) (mannosyl)8-(N-acetylglucosaminyl)2-diphosphodolichol+dolichyl beta-D-mannosyl phosphate->(mannosyl)9-(N-acetylglucosaminyl)2-diphosphodolichol+dolichyl-phosphate
(mannosyl)8-(N-acetylglucosaminyl)2-diphosphodolichol + dolichyl beta-D-mannosyl phosphate => (mannosyl)9-(N-acetylglucosaminyl)2-diphosphodolichol + dolichyl-phosphate
Compartment: cytosol
Catalysed by: Mannosyltransferase II
Where:
  Mannosyltransferase II = any of LOC101777919, LOC101782855
Leads to: step 2

(2) (mannosyl)9-(N-acetylglucosaminyl)2-diphosphodolichol+dolichyl beta-D-glucosyl phosphate->glucosyl-(mannosyl)9-(N-acetylglucosaminyl)2-diphosphodolichol+dolichyl-phosphate
(mannosyl)9-(N-acetylglucosaminyl)2-diphosphodolichol + DbGP => glucosyl-(mannosyl)9-(N-acetylglucosaminyl)2-diphosphodolichol + dolichyl-phosphate
Compartment: cytosol
Catalysed by: LOC101785967
Where:
  DbGP = dolichyl beta-D-glucosyl phosphate
Leads to: step 3

(3) glucosyl-(mannosyl)9-(N-acetylglucosaminyl)2-diphosphodolichol+dolichyl beta-D-glucosyl phosphate->(glucosyl)2(mannosyl)9-(N-acetylglucosaminyl)2-diphosphodolichol+dolichyl-phosphate
glucosyl-(mannosyl)9-(N-acetylglucosaminyl)2-diphosphodolichol + DbGP => (glucosyl)2(mannosyl)9-(N-acetylglucosaminyl)2-diphosphodolichol + dolichyl-phosphate
Compartment: cytosol
Catalysed by: LOC101785967

(4) mannosyl-(N-acetylglucosaminyl)2-diphosphodolichol+GDP-D-mannose->(mannosyl)2-(N-acetylglucosaminyl)2-diphosphodolichol+GDP
mannosyl-(N-acetylglucosaminyl)2-diphosphodolichol + GDP-Man => (mannosyl)2-(N-acetylglucosaminyl)2-diphosphodolichol + GDP
Compartment: cytosol
Catalysed by: Mannosyltransferase II, GDP-Man:Man(1)GlcNAc(2)-PP-Dol alpha-1,3-mannosyltransferase activity (EC 2.4.1.132)
Where:
  GDP-Man = GDP-alpha-D-mannose(2-)
Leads to: step 5

(5) (mannosyl)2-(N-acetylglucosaminyl)2-diphosphodolichol+GDP-D-mannose->(mannosyl)3-(N-acetylglucosaminyl)2-diphosphodolichol+GDP
(mannosyl)2-(N-acetylglucosaminyl)2-diphosphodolichol + GDP-Man => (mannosyl)3-(N-acetylglucosaminyl)2-diphosphodolichol + GDP
Compartment: cytosol
Catalysed by: Mannosyltransferase II

(6) (mannosyl)6-(N-acetylglucosaminyl)2-diphosphodolichol+dolichyl beta-D-mannosyl phosphate->(mannosyl)7-(N-acetylglucosaminyl)2-diphosphodolichol+dolichyl-phosphate
(mannosyl)6-(N-acetylglucosaminyl)2-diphosphodolichol + dolichyl beta-D-mannosyl phosphate => (mannosyl)7-(N-acetylglucosaminyl)2-diphosphodolichol + dolichyl-phosphate
Compartment: cytosol
Catalysed by: Mannosyltransferase II

(7) UDP-N-acetylglucosamine--dolichyl-phosphate N-acetylglucosaminephosphotransferase
dolichyl-phosphate + UDP-GlcNAc => N-acetylglucosaminyl-diphosphodolichol + UMP
Compartment: cytosol
Catalysed by: LOC101775894, UDP-N-acetylglucosamine-dolichyl-phosphate N-acetylglucosaminephosphotransferase activity (EC 2.7.8.15)
Where:
  UDP-GlcNAc = UDP-N-acetyl-alpha-D-glucosamine(2-)
  UMP = uridine 5'-monophosphate(2-)

Members (4): LOC101775894, LOC101777919, LOC101782855, LOC101785967

Pathway: Dolichyl-diphosphooligosaccharide biosynthesis
Plant Reactome R-SIT-1119573; GO: oligosaccharide biosynthetic process (GO:0009312)

Part of: Carbohydrate metabolism